One subsystem of EMBL GEMs Bosea vaviloviae Vaf18, a genome-scale metabolic model of Bosea vaviloviae Vaf18: 7 reactions and 8 genes.
The model file names no subsystems; reactions are grouped by the subsystem or pathway that their identifiers have in BiGG, VMH, KEGG or MetaCyc, so a group may be only a fragment of its pathway.

reaction | equation | compartment | EC | gene rule | PMID
4 hydroxyphenylacetate 3 monooxygenase FADH2 | FADH2 + O2 + 4-Hydroxyphenylacetate → FAD + H2O + 3-4-Dihydroxyphenylacetate | cytosol | 1.14.14.9 | WP_069690423.1 | -
3 4 dihydroxyphenylacetate 2 3 dioxygenase | O2 + 3-4-Dihydroxyphenylacetate → H+ + 2-Hydroxy-5-carboxymethylmuconate-Semialdehyde | cytosol | 1.13.11.15 | - | -
4 carboxy 2 hydroxymuconate 6 semialdehyde dehydrogenase | H2O + NAD+ + 2-Hydroxy-5-carboxymethylmuconate-Semialdehyde → 2 H+ + NADH + 5-Carboxymethyl-2-hydroxymuconate | cytosol | 1.2.1.60 | WP_069689765.1 | -
4 hydroxyphenylacetate 3 monooxygenase nadh | H+ + NADH + O2 + 4-Hydroxyphenylacetate → H2O + NAD+ + 3-4-Dihydroxyphenylacetate | cytosol | 1.14.14.9 | WP_069688353.1 or WP_069690423.1 or WP_069693483.1 | -
5 carboxy 2 oxohept 3 enedioate decarboxylation | H+ + 5-Carboxy-2-oxohept-3-enedioate → CO2 + 2-Hydroxyhepta-2-4-dienedioate | cytosol | - | WP_069690733.1 or WP_069692986.1 | -
2hh24dd hydratase | H2O + 2-Hydroxyhepta-2-4-dienedioate → 4-Hydroxy-2-ketopimelate | cytosol | - | WP_069694110.1 | -
4h2kpi Lyase | 4-Hydroxy-2-ketopimelate → Pyruvate + Succinic semialdehyde | cytosol | 4.1.2.52 | WP_069689251.1 | -

Genes: WP_069694110.1, WP_069689251.1, WP_069690423.1, WP_069689765.1, WP_069688353.1, WP_069693483.1, WP_069690733.1, WP_069692986.1

Subsystem: 4 hydroxyphenylacetate catabolism